D-Alanine Metabolism (SMP0644025)

Organism: Campylobacter hyointestinalis subsp. hyointestinalis LMG 9260
Category: Metabolite Pathway / Metabolic
Propagated by homology from SMP0000791

Description
L-Alanine is an essential component of both proteins and Peptidoglycan. Peptidoglycan also contain about three molecules of D-alanine for every L-alanine, comprising of only about 10% of the total alanine synthesized flowing into peptidoglycan. (More info can be found at L-alanine metabolism pathway: PW000788 or SMP0000810) In this pathway, D-amino acid dehydrogenase degrades D-alanine to form pyruvate, pyruvate then serving as a source of carbon for central metabolism. D-alanine can be formed by either biosynthetic alanine racemase or catabolic alanine racemase. D-alanine is required for forming cell wall peptidoglycan (murein). D-alanine is metabolized by ATP driven D-alanine ligase A and B resulting in D-alanyl-D-alanine. This product is incorporated into peptidoglycan biosynthesis.

Proteins
ATP synthase subunit alpha; Pyruvate dehydrogenase

Genes in the diagram
atpA

Compounds and other labels in the diagram
1,6-Anhydrous-N-Acetylmuramyl-tetrapeptide; 1,6-Anhydrous-N-Acetylmuramyl-tripeptide; Adenosine diphosphate; Adenosine triphosphate; Ammonium; an electron-transfer quinone; Aspartate; D-Alanine; D-Alanyl-D-alanine; electron-transfer quinol; L-Alanine;  L-Glutamate; Ornithine; Phosphate; Pyruvic acid; Water